Organism: Changpingibacter yushuensis JY-X040, genome GCF_014041995.1 (Actinomycetota); 7 of 12 orthologous groups of one pathway present.

- AtpA, FoF1-type ATP synthase, alpha subunit (COG0056; EC 7.1.2.2): H2O17_RS09470 (WP_182049446.1, 541 aa)
- AtpD, FoF1-type ATP synthase, beta subunit (COG0055; EC 7.1.2.2): H2O17_RS09460 (WP_182049444.1, 487 aa)
- AtpG, FoF1-type ATP synthase, gamma subunit (COG0224; EC 7.1.2.2): H2O17_RS09465 (WP_182049445.1, 311 aa)
- AtpH, FoF1-type ATP synthase, delta subunit (COG0712; EC 7.1.2.2): H2O17_RS09475 (WP_182049447.1, 270 aa)
- AtpC, FoF1-type ATP synthase, epsilon subunit (COG0355; EC 7.1.2.2): H2O17_RS09455 (WP_182049443.1, 85 aa)
- AtpB, FoF1-type ATP synthase, membrane subunit a (COG0356; EC 7.1.2.2): H2O17_RS09490 (WP_182051026.1, 271 aa)
- AtpF, FoF1-type ATP synthase, membrane subunit b or b' (COG0711; EC 7.1.2.2): H2O17_RS09480 (WP_182049448.1, 180 aa)
Not found in this genome: AtpE (COG0636), AtpI (COG3312), AtpZ (COG5336), Atp1 (COG5756), AtpR (COG5757)

Pathway or system: FoF1-type ATP synthase.
